EMBL GEMs Actinokineospora enzanensis DSM 44649: Glutamate metabolism
Organism: Actinokineospora enzanensis DSM 44649
5 reactions and 6 genes.
The model file names no subsystems; reactions are grouped by the subsystem or pathway that their identifiers have in BiGG, VMH, KEGG or MetaCyc, so a group may be only a fragment of its pathway.

1. Glutaminase, EC 6.3.5.5
   L-Glutamine + H2O => L-Glutamate + Ammonium  (cytosol)
   Genes: WP_051114983.1

2. Glutamate Decarboxylase, EC 4.1.1.15
   L-Glutamate + H+ => 4-Aminobutanoate + CO2  (cytosol)
   Genes: WP_018680494.1

3. Glutamate dehydrogenase  NAD, EC 1.4.1.4
   L-Glutamate + H2O + NAD+ => 2-Oxoglutarate + H+ + NADH + Ammonium  (cytosol)
   Genes: WP_018685147.1

4. Glutamate synthase (NADPH), EC 1.4.1.13
   2-Oxoglutarate + L-Glutamine + H+ + NADPH => 2 L-Glutamate + NADP+  (cytosol)
   Genes: WP_018681153.1 and WP_018681154.1

5. Glutaminase, EC 6.3.5.5
   L-Glutamine + H2O => L-Glutamate + Ammonium  (periplasm)
   Genes: WP_051114786.1